Tetrahydrofolate interconversion in Marinibacterium profundimaris

Class: One-carbon metabolism. Proteins placed by automatic annotation (unreviewed entries).

Member: glycine hydroxymethyltransferase (EC 2.1.2.1); D-alanine 2-hydroxymethyltransferase (EC 2.1.2.7). Genes: glyA (ATO3_20905, A0A225NDX5), glyA (ATO3_05145, A0A225NNN9)
  (6R)-5,10-methylene-5,6,7,8-tetrahydrofolate + glycine + H2O = (6S)-5,6,7,8-tetrahydrofolate + L-serine [RHEA:15481]
  (6R)-5,10-methylene-5,6,7,8-tetrahydrofolate + D-alanine + H2O = 2-methylserine + (6S)-5,6,7,8-tetrahydrofolate [RHEA:10064]
Member: methylenetetrahydrofolate reductase (NADH) (EC 1.5.1.54); methylenetetrahydrofolate reductase [NAD(P)H] (EC 1.5.1.20). Genes: metF (ATO3_23065, A0A225NCH1), ATO3_05115 (A0A225NUN1)
  (6S)-5-methyl-5,6,7,8-tetrahydrofolate + NAD(+) = (6R)-5,10-methylene-5,6,7,8-tetrahydrofolate + NADH + H(+) [RHEA:19821]
Member: formate--tetrahydrofolate ligase (EC 6.3.4.3). Genes: fhs (ATO3_05180, A0A225NNY3)
  (6S)-5,6,7,8-tetrahydrofolate + formate + ATP = (6R)-10-formyltetrahydrofolate + ADP + phosphate [RHEA:20221]
Member: methylenetetrahydrofolate dehydrogenase (NADP(+)) (EC 1.5.1.5); methenyltetrahydrofolate cyclohydrolase (EC 3.5.4.9). Genes: folD (ATO3_20765, A0A225NKY4)
  (6R)-5,10-methylene-5,6,7,8-tetrahydrofolate + NADP(+) = (6R)-5,10-methenyltetrahydrofolate + NADPH [RHEA:22812]
  (6R)-5,10-methenyltetrahydrofolate + H2O = (6R)-10-formyltetrahydrofolate + H(+) [RHEA:23700]
Member: methenyltetrahydrofolate cyclohydrolase (EC 3.5.4.9); methylenetetrahydrofolate dehydrogenase (NADP(+)) (EC 1.5.1.5). Genes: folD (ATO3_05125, A0A225NRZ7)
  (6R)-5,10-methenyltetrahydrofolate + H2O = (6R)-10-formyltetrahydrofolate + H(+) [RHEA:23700]
  (6R)-5,10-methylene-5,6,7,8-tetrahydrofolate + NADP(+) = (6R)-5,10-methenyltetrahydrofolate + NADPH [RHEA:22812]
